Organism: Thellungiella parvula
Source: PlantRegMap
Method: promoter scan with the factor's binding motif, no further support

Genes with the motif in their promoter (87):
Tp1g01940, Tp1g02800, Tp1g04090, Tp1g05480, Tp1g09940, Tp1g12460, Tp1g16500, Tp1g16510, Tp1g16720, Tp1g18770, Tp1g21960, Tp1g24950, Tp1g25380, Tp1g26240, Tp1g27620, Tp1g38730, Tp2g00610, Tp2g00810, Tp2g00890, Tp2g08500, Tp2g11360, Tp2g12260, Tp2g13520, Tp2g17250, Tp2g17870,
Tp2g22060, Tp2g22850, Tp2g27290, Tp3g00060, Tp3g00070, Tp3g00100, Tp3g08990, Tp3g09560, Tp3g10440, Tp3g13190, Tp3g14470, Tp3g18490, Tp3g28330, Tp3g32980, Tp4g02750, Tp4g05030, Tp4g11920, Tp4g12950, Tp4g16230, Tp4g17610, Tp4g18530, Tp4g18760, Tp4g21890, Tp4g23600, Tp4g24870,
Tp4g25680, Tp4g25690, Tp4g27000, Tp5g02800, Tp5g05570, Tp5g05870, Tp5g06020, Tp5g09400, Tp5g14930, Tp5g22790, Tp5g25370, Tp5g27770, Tp5g31390, Tp6g00780, Tp6g01340, Tp6g02980, Tp6g03650, Tp6g05510, Tp6g07440, Tp6g09710, Tp6g13490, Tp6g17400, Tp6g21080, Tp6g34860, Tp6g36140,
Tp6g38690, Tp6g38810, Tp7g01340, Tp7g10910, Tp7g16080, Tp7g18320, Tp7g21730, Tp7g22230, Tp7g23770, Tp7g24750, Tp7g36080, Tp7g37430

Regulon: Tp6g30800 targets
